Organism: Postia placenta MAD-698-R-SB12. Proteins placed by automatic annotation (unreviewed entries).

Sub-pathway: dUMP from dCTP (dUTP route)
Step 2 of 2: dUTP diphosphatase (EC 3.6.1.23). Genes: POSPLADRAFT_1063132 (A0A1X6MHU6), POSPLADRAFT_1061849 (A0A1X6MLA9), POSPLADRAFT_1060036 (A0A1X6MRE1), POSPLADRAFT_1150677 (A0A1X6MSC8)
  dUTP + H2O = dUMP + diphosphate + H(+) [RHEA:10248]

Pathway: dUMP biosynthesis (pyrimidine metabolism) in Postia placenta MAD-698-R-SB12.
